hydroxyjasmonate sulfate biosynthesis

Organism: Zea mays CML69
Source: MaizeGDB_E2P2_CML69 E2P2 pathway table (computationally predicted pathway/genome database)

Identifier: PWY-6235
Synonyms: OHJA sulfate biosynthesis; hydroxyjasmonic acid sulfate biosynthesis
Pathway class: Jasmonate Biosynthesis
Linked pathways: a jasmonate -> jasmonic acid biosynthesis; (-)-jasmonate -> jasmonic acid biosynthesis
Evidence in the reference record: experimental
References: PMID 12637544

Summary (from the reference record of this pathway):
Jasmonates are an important class of compounds, related to jasmonic acid, found in many, if not all, plant species. These compounds may participate in a number of biological processes including resistance to herbivores and some pathogens, senescence, reproductive development, and protection against ozone (reviewed in [PMID 19025383, 16807821, 17513307]). Many different jasmonate precursors and jasmonate derivatives, including trans-12-hydroxyjasmonate (12-OHJA) and a 12-hydroxyjasmonate sulfate (12-OHJA sulfate) have been identified throughout the plant kingdom [PMID 17995915]. No biological activity has been attributed to the sulfated 12-OHJA derivative. Unlike the active compound, methyl JA, a 12-hydroxyjasmonate sulfate does not inhibit germination or root elongation in tomato seedlings [PMID 17995915]. Moreover, this is not likely to be a hydrolyzable storage form of hydroxyjasmonate because the Arabidopsis genome is not predicted to encode sulfatases [PMID 12637544]. The biological relevance of 12-OHJA is more ambiguous. trans-12-hydroxyjasmonate behaves the same as a 12-hydroxyjasmonate sulfate in root growth and germination assays in tomato, suggesting that it is also biologically inactive in that species [PMID 17995915]. However, 12-OHJA can induce tuber formation in potatoes. 12-OHJA also prompts distinct sets of transcriptional changes when compared to other jasmonates in tomato [PMID 17995915]. Neither of these compounds has been functionally characterized in Arabidopsis thaliana. Two enzymes are required for this biological pathway. To date, no hydroxylase capable of catalyzing the formation of trans-12-hydroxyjasmonate or an 11-hydroxyjasmonate have been identified. But, in vitro analyses have led to the indentification of an enzyme, sulfotransferase, capable of acting on both these substrates [PMID 12637544]. As seen with other aspects of the JA biosynthetic pathway, there may be multiple levels of regulation controlling the synthesis of these compounds. For example, transcript levels of the ST2A enzyme are up-regulated by its substrate, trans-12-hydroxyjasmonate indicating a possible feed-forward loop to tightly regulate the level of free 12-OHJA in Arabidopsis thaliana [PMID 12637544].

Reactions in order:
1. a jasmonate + dioxygen + NADPH + H+ => tuberonic acid + NADP+ + H2O (EC 1.14.13.dl; RXN-10450)
   no enzyme is linked to this step in the database
2. tuberonic acid + 3'-phosphoadenylyl-sulfate => adenosine 3',5'-bisphosphate + a 12-hydroxyjasmonate sulfate + H+ (EC 2.8.2; RXN-10451)
   enzyme: enzyme, encoded by Zm00020ab123430

Genes (1): Zm00020ab123430
